Glyoxylate and dicarboxylate metabolism - Bradyrhizobium arachidis
KEGG pathway barh00630
Organism: Bradyrhizobium arachidis (Prokaryotes > Bacteria > Alphaproteobacteria > Bradyrhizobium)
Genes are placed on KEGG's reference pathway by orthology. The organism may not use every step.
Class: Metabolism > Carbohydrate metabolism

## Glyoxylate cycle (module M00012, complete in this genome)
1. Acetyl-CoA + Oxaloacetate <=> Citrate. Citrate + CoA <=> Acetyl-CoA + H2O + Oxaloacetate (R00351, EC 2.3.3.1). Catalysed by citrate synthase: WN72_03090, WN72_03095, gltA (WN72_27135).
2. Citrate <=> cis-Aconitate. Citrate <=> cis-Aconitate + H2O (R01325, EC 4.2.1.3). Catalysed by aconitate hydratase: acnA (WN72_01960), WN72_33575.
3. cis-Aconitate <=> Isocitrate. Isocitrate <=> cis-Aconitate + H2O (R01900, EC 4.2.1.3). Catalysed by aconitate hydratase: acnA, WN72_33575.
4. Isocitrate => Glyoxylate. Isocitrate <=> Succinate + Glyoxylate (R00479, EC 4.1.3.1). Catalysed by isocitrate/methylisocitrate lyase: WN72_12410.
5. Acetyl-CoA + Glyoxylate <=> (S)-Malate. (S)-Malate + CoA <=> Acetyl-CoA + H2O + Glyoxylate (R00472, EC 2.3.3.9). Catalysed by malate synthase: WN72_06470.
6. (S)-Malate <=> Oxaloacetate. (S)-Malate + NAD+ <=> Oxaloacetate + NADH + H+ (R00342, EC 1.1.1.37). Catalysed by malate dehydrogenase: mdh (WN72_02010).

## Propanoyl-CoA metabolism, propanoyl-CoA => succinyl-CoA (module M00741, complete in this genome)
1. Propanoyl-CoA => (S)-Methylmalonyl-CoA. ATP + Propanoyl-CoA + HCO3- <=> ADP + Orthophosphate + (S)-Methylmalonyl-CoA (R01859, EC 6.4.1.3). Catalysed by propionyl-CoA carboxylase alpha subunit: WN72_29405, WN72_44345; propionyl-CoA carboxylase beta subunit: WN72_29830, WN72_44350.
2. (S)-Methylmalonyl-CoA => (R)-Methylmalonyl-CoA. (R)-Methylmalonyl-CoA <=> (S)-Methylmalonyl-CoA (R02765, EC 5.1.99.1). Catalysed by methylmalonyl-CoA/ethylmalonyl-CoA epimerase: mce (WN72_27460).
3. (R)-Methylmalonyl-CoA <=> Succinyl-CoA (R00833, EC 5.4.99.2). Catalysed by methylmalonyl-CoA mutase: WN72_16720, WN72_16730, WN72_44335, WN72_44340.

## Photorespiration (module M00532, partly present)
1. D-Ribulose 1,5-bisphosphate => 2-Phosphoglycolate + 3-Phospho-D-glycerate. D-Ribulose 1,5-bisphosphate + Oxygen <=> 3-Phospho-D-glycerate + 2-Phosphoglycolate (R03140, EC 4.1.1.39). Catalysed by ribulose-bisphosphate carboxylase large chain: rbcL (WN72_13390); ribulose-bisphosphate carboxylase small chain: WN72_13395.
2. 2-Phosphoglycolate => Glycolate. 2-Phosphoglycolate + H2O <=> Glycolate + Orthophosphate (R01334, EC 3.1.3.18). Catalysed by phosphoglycolate phosphatase: WN72_09290, WN72_20140, WN72_26480, WN72_28745.
3. Glycolate + Oxygen <=> Glyoxylate + Hydrogen peroxide (R00475, EC 1.1.3.15). Catalysed by glycolate dehydrogenase FAD-linked subunit: WN72_42865; glycolate dehydrogenase FAD-binding subunit: WN72_42855; glycolate dehydrogenase iron-sulfur subunit: WN72_42850.
4. Hydrogen peroxide => Oxygen. 2 Hydrogen peroxide <=> Oxygen + 2 H2O (R00009, EC 1.11.1.6). Catalysed by catalase: WN72_18635, WN72_34845, WN72_46015.
5. From the product of step 3: Glyoxylate + L-Glutamate => 2-Oxoglutarate + Glycine. Glycine + 2-Oxoglutarate <=> Glyoxylate + L-Glutamate (R00372, EC 2.6.1.44, 2.6.1.-). Catalysed by alanine-glyoxylate transaminase / serine-glyoxylate transaminase / serine-pyruvate transaminase: WN72_02465, WN72_33515, WN72_33525; 2-aminoadipate transaminase: WN72_13620.
Alternative to step 5: Glyoxylate => Glycine. L-Alanine + Glyoxylate <=> Pyruvate + Glycine (R00369, EC 2.6.1.44, 2.6.1.-). Catalysed by alanine-glyoxylate transaminase / serine-glyoxylate transaminase / serine-pyruvate transaminase: WN72_02465, WN72_33515, WN72_33525; 2-aminoadipate transaminase: WN72_13620.
6. Glycine => L-Serine. 5,10-Methylenetetrahydrofolate + Glycine + H2O <=> Tetrahydrofolate + L-Serine (R00945, EC 2.1.2.1). Catalysed by glycine hydroxymethyltransferase: glyA (WN72_28045).
7. L-Serine + Glyoxylate <=> Hydroxypyruvate + Glycine (R00588, EC 2.6.1.45). Catalysed by alanine-glyoxylate transaminase / serine-glyoxylate transaminase / serine-pyruvate transaminase: WN72_02465, WN72_33515, WN72_33525.
8. Hydroxypyruvate => D-Glycerate. D-Glycerate + NAD+ <=> Hydroxypyruvate + NADH + H+ (R01388, EC 1.1.1.26, 1.1.1.81). Catalysed by glyoxylate reductase: WN72_00325; glyoxylate/hydroxypyruvate reductase: WN72_06990, WN72_38405. Alternatively: D-Glycerate + NADP+ <=> Hydroxypyruvate + NADPH + H+ (R01392, EC 1.1.1.79, 1.1.1.81). Catalysed by glyoxylate/hydroxypyruvate reductase: WN72_06990, WN72_38405.
9. D-Glycerate => 3-Phospho-D-glycerate. Reaction R01514. No gene is listed for this step.
10. From the product of step 7: Glycine => Ammonia. Glycine + Tetrahydrofolate + NAD+ <=> 5,10-Methylenetetrahydrofolate + Ammonia + CO2 + NADH + H+ (R01221, EC 1.4.1.27). Catalysed by glycine cleavage system P protein (glycine dehydrogenase): WN72_32060; dihydrolipoyl dehydrogenase: WN72_02045, lpdA (WN72_26865), lpdA (WN72_40120), lpdA (WN72_44355); glycine cleavage system T protein (aminomethyltransferase): WN72_32045; glycine cleavage system H protein: gcvH (WN72_32050).

## Ethylmalonyl pathway (module M00373, partly present)
1. Acetyl-CoA => Acetoacetyl-CoA. 2 Acetyl-CoA <=> CoA + Acetoacetyl-CoA (R00238, EC 2.3.1.16, 2.3.1.9). Catalysed by acetyl-CoA C-acetyltransferase: WN72_02845, WN72_06095, WN72_12235, WN72_16085, WN72_21110, WN72_21265, WN72_29735, WN72_34425, WN72_35245, WN72_35545, WN72_42075, WN72_43805, WN72_45490.
2. Acetoacetyl-CoA => (R)-3-Hydroxybutanoyl-CoA. (R)-3-Hydroxybutanoyl-CoA + NADP+ <=> Acetoacetyl-CoA + NADPH + H+ (R01977, EC 1.1.1.36). Catalysed by acetoacetyl-CoA reductase: WN72_02850.
3. (R)-3-Hydroxybutanoyl-CoA => Crotonoyl-CoA. (R)-3-Hydroxybutanoyl-CoA <=> Crotonoyl-CoA + H2O (R03027, EC 4.2.1.55). Catalysed by 3-hydroxybutyryl-CoA dehydratase: WN72_19570, WN72_19575.
4. Crotonoyl-CoA => (2S)-Ethylmalonyl-CoA. Reaction R09291. No gene is listed for this step.
5. (2S)-Ethylmalonyl-CoA <=> (2R)-Ethylmalonyl-CoA (R09979, EC 5.1.99.1). Catalysed by methylmalonyl-CoA/ethylmalonyl-CoA epimerase: mce.
6. (2R)-Ethylmalonyl-CoA => (2S)-Methylsuccinyl-CoA. Reaction R09292. No gene is listed for this step.
7. (2S)-Methylsuccinyl-CoA => 2-Methylfumaryl-CoA. Reaction R09293. No gene is listed for this step.
8. 2-Methylfumaryl-CoA => L-erythro-3-Methylmalyl-CoA. Reaction R05076. No gene is listed for this step.
9. L-erythro-3-Methylmalyl-CoA => Propanoyl-CoA + Glyoxylate. Reaction R00934. No gene is listed for this step.
10. Glyoxylate <=> L-Malyl-CoA. Reaction R00473. No gene is listed for this step.
11. L-Malyl-CoA => (S)-Malate. Reaction R10612. No gene is listed for this step.
12. From the product of step 9: Propanoyl-CoA => (S)-Methylmalonyl-CoA. Reaction R01859 (WN72_29405, WN72_44345, WN72_29830, WN72_44350), as in step 1 of module M00741.
13. (S)-Methylmalonyl-CoA => (R)-Methylmalonyl-CoA. Reaction R02765 (mce), as in step 2 of module M00741.
14. (R)-Methylmalonyl-CoA => Succinyl-CoA. Reaction R00833 (WN72_16720, WN72_16730, WN72_44335, WN72_44340), as in step 3 of module M00741.

## Further reactions
Glyoxylate => 2-Hydroxy-3-oxopropanoate. 2 Glyoxylate <=> 2-Hydroxy-3-oxopropanoate + CO2 (R00013, EC 4.1.1.47). Catalysed by tartronate-semialdehyde synthase: gcl (WN72_17405).
Oxalate => Formate. Oxalate <=> Formate + CO2 (R00522, EC 4.1.1.2). Catalysed by oxalate decarboxylase: WN72_18690.
Formate <=> CO2. Formate + NAD+ <=> H+ + CO2 + NADH (R00519, EC 1.17.1.9). Catalysed by formate dehydrogenase major subunit: WN72_11565, WN72_17145; formate dehydrogenase subunit delta: WN72_17135; formate dehydrogenase subunit gamma: WN72_19460; formate dehydrogenase beta subunit: WN72_11560.
Oxalate => Oxalyl-CoA. ATP + Oxalate + CoA <=> AMP + Diphosphate + Oxalyl-CoA (R01558, EC 6.2.1.8). Catalysed by oxalate---CoA ligase: WN72_18845.
Oxalyl-CoA => Formyl-CoA. Oxalyl-CoA <=> Formyl-CoA + CO2 (R01908, EC 4.1.1.8). Catalysed by oxalyl-CoA decarboxylase: oxc (WN72_17360).
Formyl-CoA => Oxalyl-CoA + Formate. Formyl-CoA + Oxalate <=> Formate + Oxalyl-CoA (R07290, EC 2.8.3.16). Catalysed by formyl-CoA transferase: frc (WN72_17355).
Glycolate <=> Glyoxylate. Glycolate + NADP+ <=> Glyoxylate + NADPH + H+ (R00465, EC 1.1.1.79). Catalysed by glyoxylate/hydroxypyruvate reductase: WN72_06990, WN72_38405.
Glycolate => Glyoxylate. Glycolate + Acceptor <=> Glyoxylate + Reduced acceptor (R00476, EC 1.1.99.14). Catalysed by glycolate dehydrogenase FAD-linked subunit: WN72_42865; glycolate dehydrogenase FAD-binding subunit: WN72_42855; glycolate dehydrogenase iron-sulfur subunit: WN72_42850.
Glycolate <=> Glyoxylate. Glycolate + NAD+ <=> Glyoxylate + NADH + H+ (R00717, EC 1.1.1.26). Catalysed by glyoxylate reductase: WN72_00325.
L-Glutamate => L-Glutamine. ATP + L-Glutamate + Ammonia <=> ADP + Orthophosphate + L-Glutamine (R00253, EC 6.3.1.2). Catalysed by glutamine synthetase: WN72_10975, WN72_22585, glnA (WN72_27725), WN72_46205.
Hydroxypyruvate <=> 2-Hydroxy-3-oxopropanoate (R01394, EC 5.3.1.22). Catalysed by hydroxypyruvate isomerase: hyi (WN72_17410).
D-Glycerate <=> 2-Hydroxy-3-oxopropanoate. D-Glycerate + NAD+ <=> 2-Hydroxy-3-oxopropanoate + NADH + H+ (R01745, EC 1.1.1.60). Catalysed by 2-hydroxy-3-oxopropionate reductase: WN72_17415, WN72_21945, WN72_40010.
D-Glycerate <=> 2-Hydroxy-3-oxopropanoate. D-Glycerate + NADP+ <=> 2-Hydroxy-3-oxopropanoate + NADPH + H+ (R01747, EC 1.1.1.60). Catalysed by 2-hydroxy-3-oxopropionate reductase: WN72_17415, WN72_21945, WN72_40010.
D-Glycerate => 2-Phospho-D-glycerate. D-Glycerate + ATP <=> 2-Phospho-D-glycerate + ADP (R08572, EC 2.7.1.165). Catalysed by glycerate 2-kinase: WN72_06040.
Acetate => Acetyl-CoA. ATP + Acetate + CoA <=> AMP + Diphosphate + Acetyl-CoA (R00235, EC 6.2.1.1). Catalysed by acetyl-CoA synthetase: WN72_01225, acs (WN72_01400), WN72_21315, WN72_41890.
4-Hydroxy-2-oxoglutarate <=> Pyruvate + Glyoxylate (R00470, EC 4.1.3.42). Catalysed by 2-dehydro-3-deoxyphosphogluconate aldolase / (4S)-4-hydroxy-2-oxoglutarate aldolase: WN72_21105.
N-Formylderivatives => Formate. Formamide + H2O <=> Formate + Ammonia (R00524, EC 3.5.1.49). Catalysed by formamidase: WN72_19240, WN72_34260.
N-Formylderivatives => Formate. 10-Formyltetrahydrofolate + H2O <=> Formate + Tetrahydrofolate (R00944, EC 3.5.1.10). Catalysed by formyltetrahydrofolate deformylase: purU (WN72_09780), purU (WN72_33070).
N-Formylderivatives => Formate. L-Formylkynurenine + H2O <=> Formate + L-Kynurenine (R01959, EC 3.5.1.9). Catalysed by arylformamidase: WN72_19785, WN72_22510.
meso-Tartaric acid <=> 2-Hydroxy-3-oxosuccinate. meso-Tartaric acid + NAD+ <=> 2-Hydroxy-3-oxosuccinate + NADH + H+ (R02545, EC 1.1.1.93). Catalysed by tartrate dehydrogenase/decarboxylase / D-malate dehydrogenase: WN72_15990, WN72_37560.
(R,R)-Tartaric acid <=> 2-Hydroxy-3-oxosuccinate. (R,R)-Tartaric acid + NAD+ <=> 2-Hydroxy-3-oxosuccinate + NADH + H+ (R06180, EC 1.1.1.93). Catalysed by tartrate dehydrogenase/decarboxylase / D-malate dehydrogenase: WN72_15990, WN72_37560.

## Modules complete in this genome
Glyoxylate cycle (M00012)
Propanoyl-CoA metabolism, propanoyl-CoA => succinyl-CoA (M00741)
Glycine cleavage system (M00621)
